Thymidylate biosynthesis in Ruficoccus ZRK36

Genome GCF_019603315.1 (Verrucomicrobiota); 4 of 7 orthologous groups present.

- NrdD, Anaerobic ribonucleoside-triphosphate reductase (COG1328; EC 1.1.98.6): K0V07_RS06425 (WP_220623716.1, 1087 aa), K0V07_RS12955 (WP_220621811.1, 745 aa)
- Dut2, Dimeric dUTPase (COG4508; EC 3.6.1.23): K0V07_RS00385 (WP_220622554.1, 123 aa)
- ThyA, Thymidylate synthase (COG0207; EC 2.1.1.45): K0V07_RS16205 (WP_220622437.1, 278 aa)
- Tmk, Thymidylate kinase (COG0125; EC 2.7.4.9): K0V07_RS11335 (WP_220621505.1, 210 aa)
Not found in this genome: Dcd (COG0717), Dut (COG0756), ThyX (COG1351)
